# Amoebiasis - Equus caballus (horse)
KEGG pathway ecb05146
Organism: Equus caballus (horse) (Eukaryotes > Animals > Mammals > Perissodactyla)
Projected from a reference pathway through KEGG orthologs, so not all of it need apply to this organism.
Class: Human Diseases > Infectious disease: parasitic

Entamoeba histolytica, an extracellular protozoan parasite is a human pathogen that invades the intestinal epithelium. Infection occurs on ingestion of contaminated water and food. The pathogenesis of amoebiasis begins with parasite attachment and disruption of the intestinal mucus layer, followed by apoptosis of host epithelial cells. Intestinal tissue destruction causes severe dysentery and ulcerations in amoebic colitis. Several amoebic proteins such as lectins, cysteine proteineases, and amoebapores are associated with the invasion process. The parasite can cause extraintestinal infection like amoebic liver abscess by evading immune response.

## Interactions and regulation (reference wiring, genes placed by orthology)
* HSPB1 indirectly inhibits NFKB1/RELA.
* GNAQ group (GNAQ, GNA11, GNA14, GNA15) indirectly activates PLCB4 group (PLCB4, PLCB1, PLCB3, PLCB2).
* PLCB4 group activates PRKCA/PRKCB/PRKCG via Diacylglycerol.
* GNAS/GNAL/100050675 [GNAS] indirectly activates ADCY1.
* IL1B/LOC111768185 activates IL1R1/IL1R2.
* IL1R1/IL1R2 indirectly activates NFKB1/RELA.
* The complex of CD14/111767791 [CD14]/111772122 [CD14] + TLR2/TLR4/111771935 [TLR4] indirectly activates NFKB1/RELA.
* ITGB2/ITGAM/100056049 [ITGB2] activates PIK3R1 group (PIK3R1, PIK3R3, PIK3R2, PIK3CD, PIK3CB, PIK3CA).
* PIK3R1 group indirectly activates Hydrogen peroxide.
* PRDX1 inhibits Hydrogen peroxide.
* SERPINB9 group (SERPINB9, SERPINB6, SERPINB13, SERPINB10, 100051301 [SERPINB], 100051371 [SERPINB], 100057342 [SERPINB], 100057383 [SERPINB], 100057505 [SERPINB]) inhibits CTSG.

## Genes
* PIK3CD (100051623): phosphatidylinositol 4,5-bisphosphate 3-kinase catalytic subunit delta isoform isoform X1 [K00922; EC 2.7.1.153]
* PIK3CB (100051753): phosphatidylinositol 4,5-bisphosphate 3-kinase catalytic subunit beta isoform [K00922; EC 2.7.1.153]
* PIK3CA (100058141): phosphatidylinositol 4,5-bisphosphate 3-kinase catalytic subunit alpha isoform isoform X1 [K00922; EC 2.7.1.153]
* CTSG (100053921): cathepsin G [K01319; EC 3.4.21.20]
* ARG2 (100034051): arginase-2, mitochondrial isoform X1 [K01476; EC 3.5.3.1]
* ARG1 (100073086): arginase-1 isoform X1 [K01476; EC 3.5.3.1]
* CASP3 (100034083): caspase-3 [K02187; EC 3.4.22.56]
* NFKB1 (100067894): nuclear factor NF-kappa-B p105 subunit isoform X4 [K02580]
* PIK3R1 (100050227): phosphatidylinositol 3-kinase regulatory subunit alpha isoform X3 [K02649]
* PIK3R3 (100052122): phosphatidylinositol 3-kinase regulatory subunit gamma isoform X1 [K02649]
* PIK3R2 (100146348): phosphatidylinositol 3-kinase regulatory subunit beta [K02649]
* PRKCA (100063318): protein kinase C alpha type isoform X1 [K02677; EC 2.7.11.13]
* TNF (100033834): tumor necrosis factor [K03156]
* C8A (100059461): complement component C8 alpha chain [K03997]
* C8B (100059423): complement component C8 beta chain [K03998]
* C8G (100147492): complement component C8 gamma chain isoform X1 [K03999]
* C9 (100034183): complement component C9 precursor [K04000]
* PRKACB (100052828): cAMP-dependent protein kinase catalytic subunit beta isoform X1 [K04345; EC 2.7.11.11]
* PRKACA (100064302): cAMP-dependent protein kinase catalytic subunit alpha isoform X3 [K04345; EC 2.7.11.11]
* IL1R1 (100009699): interleukin-1 receptor type 1 precursor [K04386]
* IL1R2 (100033831): interleukin-1 receptor type 2 precursor [K04387]
* CD14 (100630219): monocyte differentiation antigen CD14 precursor [K04391]
* 111767791: monocyte differentiation antigen CD14-like [K04391]
* 111772122: monocyte differentiation antigen CD14-like [K04391]
* HSPB1 (100059763): heat shock protein beta-1 [K04455]
* IL1B (100034237): interleukin-1 beta [K04519]
* IL1B (100052414): interleukin-1 beta [K04519]
* LOC111768185 (111768185): interleukin-1 beta-like [K04519]
* 100050675: neuroendocrine secretory protein 55 [K04632]
* GNAS (100056464): guanine nucleotide-binding protein G(s) subunit alpha isoform X1 [K04632]
* GNAL (100050622): guanine nucleotide-binding protein G(olf) subunit alpha isoform X2 [K04633]
* GNAQ (100063136): guanine nucleotide-binding protein G(q) subunit alpha isoform X1 [K04634]
* GNA11 (100067327): guanine nucleotide-binding protein subunit alpha-11 [K04635]
* GNA14 (100063170): guanine nucleotide-binding protein subunit alpha-14 isoform X1 [K04636]
* GNA15 (100068567): guanine nucleotide-binding protein subunit alpha-15 [K04637]
* IFNG (100034181): interferon gamma precursor [K04687]
* RELA (100057483): transcription factor p65 [K04735]
* IL6 (100034196): interleukin-6 precursor [K05405]
* IL12A (100034215): interleukin-12 subunit alpha [K05406]
* IL12B (100034222): interleukin-12 subunit beta precursor [K05425]
* CSF2 (100033981): granulocyte-macrophage colony-stimulating factor precursor [K05427]
* IL10 (100034187): interleukin-10 precursor [K05443]
* CXCL1 (100034121): chemokine (C-X-C motif) ligand 1 (melanoma growth stimulating activity, alpha) precursor [K05505]
* MIP-2BETA (100056258): uncharacterized protein LOC100056258 precursor [K05505]
* CXCL2 (100233237): C-X-C motif chemokine 2 precursor [K05505]
* LAMC1 (100055269): laminin subunit gamma-1 [K05635]
* LAMB1 (100060360): laminin subunit beta-1 [K05636]
* LAMA1 (100059860): laminin subunit alpha-1 isoform X1 [K05637]
* LAMA2 (100073067): laminin subunit alpha-2 isoform X3 [K05637]
* ACTN1 (100053070): alpha-actinin-1 isoform X1 [K05699]
* ACTN4 (100066343): alpha-actinin-4 isoform X1 [K05699]
* VCL (100064165): vinculin isoform X1 [K05700]
* FN1 (100034189): fibronectin isoform X1 [K05717]
* PTK2 (100058245): focal adhesion kinase 1 isoform X12 [K05725; EC 2.7.10.2]
* PLCB4 (100051485): 1-phosphatidylinositol 4,5-bisphosphate phosphodiesterase beta-4 isoform X1 [K05858; EC 3.1.4.11]
* PLCB1 (100051558): 1-phosphatidylinositol 4,5-bisphosphate phosphodiesterase beta-1 isoform X1 [K05858; EC 3.1.4.11]
* PLCB3 (100055407): 1-phosphatidylinositol 4,5-bisphosphate phosphodiesterase beta-3 [K05858; EC 3.1.4.11]
* PLCB2 (100057315): 1-phosphatidylinositol 4,5-bisphosphate phosphodiesterase beta-2 isoform X1 [K05858; EC 3.1.4.11]
* COL1A1 (100033877): collagen alpha-1(I) chain [K06236]
* COL1A2 (100051715): collagen alpha-2(I) chain [K06236]
* COL4A3 (100037402): collagen alpha-3(IV) chain [K06237]
* COL4A5 (100054545): collagen alpha-5(IV) chain isoform X5 [K06237]
* COL4A6 (100060112): collagen alpha-6(IV) chain isoform X1 [K06237]
* COL4A4 (100062160): collagen alpha-4(IV) chain isoform X1 [K06237]
* COL4A1 (100066148): collagen alpha-1(IV) chain [K06237]
* COL4A2 (100066264): collagen alpha-2(IV) chain [K06237]
* LAMA5 (100058057): laminin subunit alpha-5 [K06240]
* LAMA3 (791238): laminin subunit alpha-3 isoform X1 [K06240]
* LAMA4 (100066875): laminin subunit alpha-4 isoform X2 [K06241]
* LAMB2 (100053539): laminin subunit beta-2 isoform X1 [K06243]
* LAMB3 (100056564): laminin subunit beta-3 [K06244]
* LAMB4 (100060434): laminin subunit beta-4 isoform X1 [K06245]
* LAMC2 (791245): laminin subunit gamma-2 precursor [K06246]
* LAMC3 (100069663): laminin subunit gamma-3 [K06247]
* CD1A7 (100034037): T-cell surface glycoprotein CD1 [K06448]
* CD1B1 (100034038): T-cell surface glycoprotein CD1 [K06448]
* CD1A5 (100053326): T-cell surface glycoprotein CD1 [K06448]
* CD1D (100054770): T-cell surface glycoprotein CD1 [K06448]
* CD1A (100054902): T-cell surface glycoprotein CD1 [K06448]
* 100054950: T-cell surface glycoprotein CD1 [K06448]
* CD1A2 (100054993): T-cell surface glycoprotein CD1 [K06448]
* CD1A3 (100055220): T-cell surface glycoprotein CD1 [K06448]
* CD1A4 (100055306): T-cell surface glycoprotein CD1 [K06448]
* CD1A6 (100055394): T-cell surface glycoprotein CD1 [K06448]
* CD1E1 (100055598): T-cell surface glycoprotein CD1 [K06448]
* CD1C (100056353): T-cell surface glycoprotein CD1 [K06448]
* CD1B2 (100056393): T-cell surface glycoprotein CD1 [K06448]
* CD1E (100056437): T-cell surface glycoprotein CD1 [K06448]
* ITGAM (100064803): integrin alpha-M isoform X1 [K06461]
* 100056049: integrin beta-2 [K06464]
* ITGB2 (100056128): integrin beta-2 [K06464]
* 100146643: immunoglobulin epsilon heavy chain [K06856]
* RAB5A (100051997): ras-related protein Rab-5A [K07887]
* RAB5B (100059099): ras-related protein Rab-5B [K07888]
* RAB5C (100053004): ras-related protein Rab-5C [K07889]
* RAB7A (100050015): ras-related protein Rab-7a [K07897; EC 3.6.5.2]
* RAB7B (100050772): ras-related protein Rab-7b isoform X3 [K07898]
* ADCY1 (100065563): adenylate cyclase type 1 [K08041; EC 4.6.1.1]
* CXCL8 (100037400): interleukin-8 precursor [K10030]
* TLR2 (100009701): toll-like receptor 2 precursor [K10159]
* TLR4 (100066890): toll-like receptor 4 precursor [K10160]
* 111771935: toll-like receptor 4 [K10160]
* 100629567: mucin-2 [K10955]
* NOS2 (791246): nitric oxide synthase, inducible [K13241; EC 1.14.13.39]
* PRDX1 (100052421): peroxiredoxin-1 [K13279; EC 1.11.1.24]
* TGFB1 (100033900): transforming growth factor beta-1 precursor [K13375]
* TGFB2 (100050377): transforming growth factor beta-2 isoform X2 [K13376]
* 111771316: transforming growth factor beta-2-like isoform X1 [K13376]
* TGFB3 (100051765): transforming growth factor beta-3 [K13377]
* SERPINB9 (100050225): serpin B [K13963]
* SERPINB6 (100050295): serpin B [K13963]
* SERPINB13 (100051229): serpin B [K13963]
* 100051301: serpin B [K13963]
* 100051371: serpin B [K13963]
* 100057342: serpin B [K13963]
* 100057383: serpin B [K13963]
* 100057505: serpin B [K13963]
* SERPINB10 (100057744): serpin B [K13963]
* PRKCB (100069215): protein kinase C beta type isoform X1 [K19662; EC 2.7.11.13]
* PRKCG (100062549): protein kinase C gamma type [K19663; EC 2.7.11.13]
* 111771931: collagen alpha-1(I) chain-like [K19720]
